Organism: Selaginella moellendorffii
Source: MapMan bin assignment (PLAZA 5.0)

Component RPC82 (2):
SMO143G0293, SMO276G0042

Component RPC31 (1):
SMO351G0012

MapMan bin: RNA biosynthesis > RNA polymerase III-dependent transcription > TFIIIe transcription factor complex
Identifier: 15.4.5
Parent bin: RNA biosynthesis > RNA polymerase III-dependent transcription
Child terms with annotated genes: RNA biosynthesis > RNA polymerase III-dependent transcription > TFIIIe transcription factor complex > component RPC82 (2); RNA biosynthesis > RNA polymerase III-dependent transcription > TFIIIe transcription factor complex > component RPC31 (1)
